Organism: Physcomitrium patens
Source: MapMan bin assignment (MapMan store resource 542)

Genes assigned to this bin (3):
- pp3c25_5130v3.1
- pp3c5_20920v3.1
- pp3c6_10750v3.1

MapMan bin: Multi-process regulation > pyrophosphate homeostasis > plastidial pyrophosphatase
Identifier: 27.7.2
Parent bin: Multi-process regulation > pyrophosphate homeostasis
